# LOC104803065 targets

Organism: Tarenaya hassleriana
Source: PlantRegMap
Method: promoter motif matches that lie in conserved elements or pass the FunTFBS conservation filter

Targets with a functional binding site (FunTFBS) (44):
LOC104824279, LOC104816275, LOC104811794, LOC104817433, LOC104811444, LOC104814494, LOC104813704, LOC104803622, LOC104800644, LOC104819372, LOC104813697, LOC104814313, LOC104824329, LOC104817431, LOC104802367, LOC104809208, LOC104813189, LOC104804183, LOC104811040, LOC104826656, LOC104825841, LOC104826723, LOC104824163, LOC104813345, LOC104822948,
LOC104799605, LOC104809977, LOC104816837, LOC104811588, LOC104817944, LOC104799852, LOC104817195, LOC104804291, LOC104826065, LOC104818183, LOC104827718, LOC104812656, LOC104813570, LOC104826523, LOC104825853, LOC104825838, LOC104820466, LOC104810870, LOC104817980

Targets with a motif in a conserved element (103):
LOC104813007, LOC104808621, LOC104813009, LOC104826284, LOC104808066, LOC104825974, LOC104802435, LOC104822587, LOC104809334, LOC104809004, LOC104809725, LOC104803948, LOC104824248, LOC104827060, LOC104826983, LOC104822536, LOC104817404, LOC104803239, LOC104816655, TRNAP-AGG, LOC104814341, LOC104798794, LOC104808215, LOC104809518, LOC104823839,
LOC104820183, LOC104811230, LOC104814972, LOC104805080, LOC104825333, LOC104805213, LOC104817382, LOC104803811, LOC104818696, LOC104803324, LOC104805930, LOC104814339, LOC104800092, LOC104806981, LOC104815003, LOC104822135, LOC104823259, LOC104799431, LOC104799438, LOC104816380, LOC104823990, LOC104825633, LOC104812587, LOC104811273, LOC104806350,
LOC104799284, LOC104806473, LOC104811909, LOC104804662, LOC104813168, LOC104815914, LOC104801092, LOC104816306, LOC104805432, LOC104806542, LOC104804690, LOC104822103, LOC104826330, LOC104808499, LOC104819380, LOC104825852, LOC104806156, LOC104819254, LOC104822424, LOC104817174, LOC104801645, LOC104801204, LOC104801142, LOC104821926, LOC104800138,
LOC104825154, LOC104806662, LOC104827059, LOC104825645, LOC104803935, LOC104805937, LOC104809983, LOC104801177, LOC104802339, LOC104803072, LOC104812126, LOC104819039, LOC104801372, LOC104805445, LOC104800862, LOC104810740, LOC104819168, LOC104798515, LOC104826413, LOC104810820, LOC104817524, LOC104800657, LOC104814078, LOC104801756, LOC104822404,
LOC104824506, LOC104800859, LOC104817671

Product: probable WRKY transcription factor 46
